Pathway: Vitamin B6 metabolism - Desulfatibacillum aliphaticivorans
KEGG pathway dal00750
Organism: Desulfatibacillum aliphaticivorans (Prokaryotes > Bacteria > Thermodesulfobacteriota > Desulfatibacillum)
The steps and any description are KEGG's general ones. This genome's genes are matched to them by orthology.
Class: Metabolism > Metabolism of cofactors and vitamins

Pyridoxal phosphate biosynthesis, erythrose-4P => pyridoxal-P (module M00124, partly present)
1) D-Erythrose 4-phosphate <=> 4-Phospho-D-erythronate. Reaction R01825. No gene is listed for this step.
2) 4-Phospho-D-erythronate <=> 2-Oxo-3-hydroxy-4-phosphobutanoate. Reaction R04210. No gene is listed for this step.
3) 2-Oxo-3-hydroxy-4-phosphobutanoate <=> O-Phospho-4-hydroxy-L-threonine. O-Phospho-4-hydroxy-L-threonine + 2-Oxoglutarate <=> 2-Oxo-3-hydroxy-4-phosphobutanoate + L-Glutamate (R05085, EC 2.6.1.52). Catalysed by phosphoserine aminotransferase: Dalk_3380.
4) O-Phospho-4-hydroxy-L-threonine => 2-Amino-3-oxo-4-phosphonooxybutyrate. O-Phospho-4-hydroxy-L-threonine + NAD+ <=> 2-Amino-3-oxo-4-phosphonooxybutyrate + NADH + H+ (R05681, EC 1.1.1.262). Catalysed by 4-hydroxythreonine-4-phosphate dehydrogenase: Dalk_5293.
5) 2-Amino-3-oxo-4-phosphonooxybutyrate => 3-Amino-2-oxopropyl phosphate. 2-Amino-3-oxo-4-phosphonooxybutyrate <=> 3-Amino-2-oxopropyl phosphate + CO2 (R07406, EC 1.1.1.262). Catalysed by 4-hydroxythreonine-4-phosphate dehydrogenase: Dalk_5293.
6) 3-Amino-2-oxopropyl phosphate => Pyridoxine phosphate. 3-Amino-2-oxopropyl phosphate + 1-Deoxy-D-xylulose 5-phosphate <=> Pyridoxine phosphate + Orthophosphate + 2 H2O (R05838, EC 2.6.99.2). Catalysed by pyridoxine 5-phosphate synthase: Dalk_3327.
7) Pyridoxine phosphate => Pyridoxal phosphate. Reaction R00278. No gene is listed for this step.

Further reactions
O-Phospho-4-hydroxy-L-threonine => 4-Hydroxy-L-threonine. O-Phospho-4-hydroxy-L-threonine + H2O <=> 4-Hydroxy-L-threonine + Orthophosphate (R05086, EC 4.2.3.1). Catalysed by threonine synthase: Dalk_4397.
